NAD(+) biosynthesis in Marixanthomonas spongiae

Class: Cofactor biosynthesis. Proteins placed by automatic annotation (unreviewed entries).

Sub-pathway: iminoaspartate from L-aspartate (oxidase route)
Step 1 of 1: L-aspartate oxidase (EC 1.4.3.16). Genes: nadB (DDV96_06230, A0A2U0I439)
  L-aspartate + O2 = iminosuccinate + H2O2 [RHEA:25876]

Sub-pathway: quinolinate from L-kynurenine
Step 1 of 3: kynurenine 3-monooxygenase (EC 1.14.13.9). Genes: kmo (DDV96_00320, A0A2U0I7D7)
  L-kynurenine + NADPH + O2 + H(+) = 3-hydroxy-L-kynurenine + NADP(+) + H2O [RHEA:20545]
Step 2 of 3: kynureninase (EC 3.7.1.3). Genes: kynU (DDV96_00315, A0A2U0I7D2)
  3-hydroxy-L-kynurenine + H2O = 3-hydroxyanthranilate + L-alanine + H(+) [RHEA:25143]
  L-kynurenine + H2O = anthranilate + L-alanine + H(+) [RHEA:16813]
Step 3 of 3: 3-hydroxyanthranilate 3,4-dioxygenase (EC 1.13.11.6). Genes: nbaC (DDV96_07610, A0A2U0I2Q3)
  3-hydroxyanthranilate + O2 = (2Z,4Z)-2-amino-3-carboxymuconate 6-semialdehyde [RHEA:17953]

Sub-pathway: quinolinate from iminoaspartate
Step 1 of 1: quinolinate synthase (EC 2.5.1.72). Genes: nadA (DDV96_06235, A0A2U0I4E6)
  iminosuccinate + dihydroxyacetone phosphate = quinolinate + phosphate + 2 H2O + H(+) [RHEA:25888]

Sub-pathway: nicotinate D-ribonucleotide from quinolinate
Step 1 of 1: nicotinate-nucleotide diphosphorylase (carboxylating) (EC 2.4.2.19). Genes: nadC (DDV96_12455, A0A2U0HYX8)
  nicotinate beta-D-ribonucleotide + CO2 + diphosphate = quinolinate + 5-phospho-alpha-D-ribose 1-diphosphate + 2 H(+) [RHEA:12733]

Sub-pathway: deamido-NAD(+) from nicotinate D-ribonucleotide
Step 1 of 1: nicotinate-nucleotide adenylyltransferase (EC 2.7.7.18). Genes: nadD (DDV96_07745, A0A2U0I2J0)
  nicotinate beta-D-ribonucleotide + ATP + H(+) = deamido-NAD(+) + diphosphate [RHEA:22860]

Sub-pathway: NAD(+) from deamido-NAD(+) (ammonia route)
Step 1 of 1: NAD(+) synthase (EC 6.3.1.5). Genes: nadE (DDV96_00770, A0A2U0I8N3)
  deamido-NAD(+) + NH4(+) + ATP = AMP + diphosphate + NAD(+) + H(+) [RHEA:21188]
